Organism: Oceanisphaera arctica. Proteins placed by automatic annotation (unreviewed entries).

Member: tRNA (guanine(46)-N(7))-methyltransferase (EC 2.1.1.33). Genes: trmB (UN63_05965, A0A2P5TNG8)
  guanosine(46) in tRNA + S-adenosyl-L-methionine = N(7)-methylguanosine(46) in tRNA + S-adenosyl-L-homocysteine [RHEA:42708]

Pathway: N(7)-methylguanine-tRNA biosynthesis (trna modification) in Oceanisphaera arctica.
